# Cell cycle organisation > organellar DNA replication > single-stranded DNA (ssDNA) maintenance

Organism: Saccharum spontaneum
Source: MapMan bin assignment (PLAZA 5.0)

Cell cycle organisation > organellar DNA replication > single-stranded DNA (ssDNA) maintenance > ssDNA-binding protein (SSB) (6):
Sspon.03G0010370-2C, Sspon.03G0010370-1A, Sspon.07G0000870-1A, Sspon.03G0010380-2D, Sspon.07G0000870-3C, Sspon.07G0000870-2B

Cell cycle organisation > organellar DNA replication > single-stranded DNA (ssDNA) maintenance > ssDNA-binding protein (OSB) (11):
Sspon.01G0023810-2B Sspon.03G0026690-1B Sspon.01G0023810-1A Sspon.01G0023410-1A Sspon.03G0026690-3D Sspon.03G0026690-1P Sspon.01G0023410-2B Sspon.01G0023410-4D Sspon.03G0026690-2P Sspon.03G0026690-2C Sspon.01G0023410-3C

Identifier: 13.5.5
Parent bin: Cell cycle organisation > organellar DNA replication
Child terms with annotated genes: Cell cycle organisation > organellar DNA replication > single-stranded DNA (ssDNA) maintenance > ssDNA-binding protein (SSB) (6); Cell cycle organisation > organellar DNA replication > single-stranded DNA (ssDNA) maintenance > ssDNA-binding protein (OSB) (11)
